# Bacterial chemotaxis - Lentibacillus sp. CBA3610
KEGG pathway lex02030
Organism: Lentibacillus sp. CBA3610 (Prokaryotes > Bacteria > Bacilli > Lentibacillus)
Projected from a reference pathway through KEGG orthologs, so not all of it need apply to this organism.
Only part of this genome's gene assignments is listed here.
Class: Cellular Processes > Cell motility

Chemotaxis is the process by which cells sense chemical gradients in their environment and then move towards more favorable conditions. In chemotaxis, events at the receptors control autophosphorylation of the CheA histidine kinase, and the phosphohistidine is the substrate for the response regulator CheY, which catalyzes the transfer of the phosphoryl group to a conserved aspartate. The resulting CheY-P can interact with the switch mechanism in the motor. This interaction causes a change in behavior, such as in direction or speed of rotation of flagella.

[Interactions and regulation (reference wiring, genes placed by orthology)]
* fliY inhibits Len3610_04940 [cheY] by dephosphorylation.
* Len3610_04940 [cheY] acts indirectly on the complex of fliY + fliM + fliG.
* The complex of fliY + fliM + fliG acts indirectly on the complex of motP + motB.
* D-Ribose activates Len3610_11070 [rbsB].

[Genes]
* fliG (Len3610_04875): flagellar motor switch protein FliG [K02410]
* fliM (Len3610_04930): flagellar motor switch protein FliM [K02416]
* fliY (Len3610_04935): flagellar motor switch protein FliN [K02417]
* motP (Len3610_09015): chemotaxis protein MotA [K02556]
* motB (Len3610_09010): chemotaxis protein MotB [K02557]
* Len3610_04940: response regulator [K03413]
* Len3610_11070: D-ribose ABC transporter substrate-binding protein [K10439]
